# Mismatch repair - Ottowia oryzae
KEGG pathway otk03430
Organism: Ottowia oryzae (Prokaryotes > Bacteria > Betaproteobacteria > Ottowia)
Genes are placed on KEGG's reference pathway by orthology. The organism may not use every step.
Class: Genetic Information Processing > Replication and repair

DNA mismatch repair (MMR) is a highly conserved biological pathway that plays a key role in maintaining genomic stability. MMR corrects DNA mismatches generated during DNA replication, thereby preventing mutations from becoming permanent in dividing cells. MMR also suppresses homologous recombination and was recently shown to play a role in DNA damage signaling. Defects in MMR are associated with genome-wide instability, predisposition to certain types of cancer including HNPCC, resistance to certain chemotherapeutic agents, and abnormalities in meiosis and sterility in mammalian systems. The Escherichia coli MMR pathway has been extensively studied and is well characterized. In E. coli, the mismatch-activated MutS-MutL-ATP complex licenses MutH to incise the nearest unmethylated GATC sequence. UvrD and an exonuclease generate a gap. This gap is filled by pol III and DNA ligase. The GATC sites are then methylated by Dam. Several human MMR proteins have been identified based on their homology to E. coli MMR proteins. These include human homologs of MutS and MutL. Although E. coli MutS and MutL proteins are homodimers, human MutS and MutL homologs are heterodimers. The role of hemimethylated dGATC sites as a signal for strand discrimination is not conserved from E. coli to human. Human MMR is presumed to be nick-directed in vivo, and is thought to discriminate daughter and template strands using a strand-specific nick.

## Genes
  mutS (C6570_09810): DNA mismatch repair protein MutS [K03555]
  C6570_07420: DNA mismatch repair endonuclease MutL [K03572]
  C6570_09140: DNA helicase II [K03657; EC 5.6.2.4]
  C6570_16085: exodeoxyribonuclease I [K01141; EC 3.1.11.1]
  xseA (C6570_16145): exodeoxyribonuclease VII large subunit [K03601; EC 3.1.11.6]
  xseB (C6570_14845): exodeoxyribonuclease VII small subunit [K03602; EC 3.1.11.6]
  recJ (C6570_14235): single-stranded-DNA-specific exonuclease RecJ [K07462; EC 3.1.-.-]
  C6570_05410: single-stranded DNA-binding protein [K03111]
  C6570_07650: DNA polymerase III subunit alpha [K02337; EC 2.7.7.7]
  C6570_04495: DNA polymerase III subunit beta [K02338; EC 2.7.7.7]
  C6570_09045: DNA polymerase III subunit gamma/tau [K02343; EC 2.7.7.7]
  C6570_04755: DNA polymerase III subunit delta [K02340; EC 2.7.7.7]
  C6570_11630: DNA polymerase III subunit delta' [K02341; EC 2.7.7.7]
  C6570_06140: DNA polymerase III subunit epsilon [K02342; EC 2.7.7.7]
  C6570_12715: DNA polymerase III subunit epsilon [K02342; EC 2.7.7.7]
  C6570_13590: DNA polymerase III subunit epsilon [K02342; EC 2.7.7.7]
  C6570_11285: DNA polymerase III subunit chi [K02339; EC 2.7.7.7]
  ligA (C6570_12800): DNA ligase [K01972; EC 6.5.1.2]
  C6570_05090: restriction endonuclease subunit M [K06223; EC 2.1.1.72]
